Tetrahydrofolate biosynthesis in Mesobacillus selenatarsenatis SF-1

Class: Cofactor biosynthesis. Proteins placed by automatic annotation (unreviewed entries).

Sub-pathway: 2-amino-4-hydroxy-6-hydroxymethyl-7,8-dihydropteridine diphosphate from 7,8-dihydroneopterin triphosphate
Step 3 of 4: dihydroneopterin aldolase (EC 4.1.2.25). Genes: SAMD00020551_0037 (A0A0A8X1E3)
  7,8-dihydroneopterin = 6-hydroxymethyl-7,8-dihydropterin + glycolaldehyde [RHEA:10540]
Step 4 of 4: 2-amino-4-hydroxy-6-hydroxymethyldihydropteridine diphosphokinase (EC 2.7.6.3). Genes: SAMD00020551_0036 (A0A0A8WWD3)
  6-hydroxymethyl-7,8-dihydropterin + ATP = (7,8-dihydropterin-6-yl)methyl diphosphate + AMP + H(+) [RHEA:11412]

Sub-pathway: 7,8-dihydrofolate from 2-amino-4-hydroxy-6-hydroxymethyl-7,8-dihydropteridine diphosphate and 4-aminobenzoate
Step 1 of 2: dihydropteroate synthase (EC 2.5.1.15). Genes: SAMD00020551_0038 (A0A0A8WYX4)
  (7,8-dihydropterin-6-yl)methyl diphosphate + 4-aminobenzoate = 7,8-dihydropteroate + diphosphate [RHEA:19949]

Sub-pathway: 5,6,7,8-tetrahydrofolate from 7,8-dihydrofolate
Step 1 of 1: dihydrofolate reductase (EC 1.5.1.3). Genes: SAMD00020551_3446 (A0A0A8X7M5)
  (6S)-5,6,7,8-tetrahydrofolate + NADP(+) = 7,8-dihydrofolate + NADPH + H(+) [RHEA:15009]
